# RNA processing > organelle machinery > RNA modification > C-to-U RNA editing > PPR-type RNA editing factor activities > RNA editing factor (REME2/PGL1)

Organism: Dioscorea dumetorum
Source: MapMan bin assignment (PLAZA 5.0)

Genes assigned to this bin (1):
- DDU329G0021

Identifier: 16.11.3.3.4.24
Parent bin: RNA processing > organelle machinery > RNA modification > C-to-U RNA editing > PPR-type RNA editing factor activities
